Glycerol degradation via glycerol kinase pathway in Algoriphagus faecimaris

Class: Polyol metabolism. Proteins placed by automatic annotation (unreviewed entries).

Sub-pathway: sn-glycerol 3-phosphate from glycerol
Step 1 of 1: glycerol kinase (EC 2.7.1.30). Genes: glpK (SAMN04488104_104333, A0A1G6WGE6)
  glycerol + ATP = sn-glycerol 3-phosphate + ADP + H(+) [RHEA:21644]
